Organism: Chlamydomonas reinhardtii
Source: MapMan bin assignment (MapMan 3, JGI v5.5)

Phosphatidylinositol (1):
CHLRE_01g035500v5

MapMan bin: signalling > lipids;signalling > phosphinositides
Parent bin: signalling > lipids;signalling
Child terms with annotated genes: signalling > lipids;signalling > phosphinositides > phosphatidylinositol 4-kinase;signalling (1)
